DNA replication in Penicillium solitum

Class: Genetic information processing. Proteins placed by automatic annotation (unreviewed entries).

Member: ribonucleoside-diphosphate reductase (EC 1.17.4.1). Genes: PENSOL_c071G11051 (A0A1V6QH38)
  a 2'-deoxyribonucleoside 5'-diphosphate + [thioredoxin]-disulfide + H2O = a ribonucleoside 5'-diphosphate + [thioredoxin]-dithiol [RHEA:23252]
